Ubiquinone biosynthesis in Aspergillus brasiliensis CBS 101740

Class: Cofactor biosynthesis. Proteins placed by automatic annotation (unreviewed entries).

Member: 2-methoxy-6-polyprenyl-1,4-benzoquinol methylase (EC 2.1.1.201). Genes: COQ5 (ASPBRDRAFT_191253, A0A1L9V261)
  a 2-methoxy-6-(all-trans-polyprenyl)benzene-1,4-diol + S-adenosyl-L-methionine = a 5-methoxy-2-methyl-3-(all-trans-polyprenyl)benzene-1,4-diol + S-adenosyl-L-homocysteine + H(+) [RHEA:28286]
Member: 3-demethylubiquinol 3-O-methyltransferase (EC 2.1.1.64); polyprenyldihydroxybenzoate methyltransferase (EC 2.1.1.114). Genes: COQ3 (ASPBRDRAFT_75581, A0A1L9UGV3)
  a 3-demethylubiquinol + S-adenosyl-L-methionine = a ubiquinol + S-adenosyl-L-homocysteine + H(+) [RHEA:44380]
  a 3-demethylubiquinone + S-adenosyl-L-methionine = a ubiquinone + S-adenosyl-L-homocysteine [RHEA:81215]
  a 3,4-dihydroxy-5-(all-trans-polyprenyl)benzoate + S-adenosyl-L-methionine = a 4-hydroxy-3-methoxy-5-(all-trans-polyprenyl)benzoate + S-adenosyl-L-homocysteine + H(+) [RHEA:44452]
Member: 3-demethoxyubiquinol 3-hydroxylase (EC 1.14.99.60). Genes: COQ7 (ASPBRDRAFT_124471, A0A1L9ULN9)
  a 5-methoxy-2-methyl-3-(all-trans-polyprenyl)benzene-1,4-diol + AH2 + O2 = a 3-demethylubiquinol + A + H2O [RHEA:50908]
Member: 4-hydroxy-3-methoxy-5-polyprenylbenzoate decarboxylase (EC 4.1.1.130). Genes: COQ4 (ASPBRDRAFT_167944, A0A1L9V379)
  a 4-hydroxy-3-methoxy-5-(all-trans-polyprenyl)benzoate + H(+) = a 2-methoxy-6-(all-trans-polyprenyl)phenol + CO2 [RHEA:81179]
Member: 4-hydroxy-3-polyprenylbenzoate 5-hydroxylase (EC 1.14.15.45); 2-methoxy-6-polyprenylphenol 4-hydroxylase (EC 1.14.15.46). Genes: COQ6 (ASPBRDRAFT_39862, A0A1L9USL9)
  a 4-hydroxy-3-(all-trans-polyprenyl)benzoate + 2 reduced [2Fe-2S]-[ferredoxin] + O2 + 2 H(+) = a 3,4-dihydroxy-5-(all-trans-polyprenyl)benzoate + 2 oxidized [2Fe-2S]-[ferredoxin] + H2O [RHEA:81195]
  a 2-methoxy-6-(all-trans-polyprenyl)phenol + 2 reduced [2Fe-2S]-[ferredoxin] + O2 + 2 H(+) = a 2-methoxy-6-(all-trans-polyprenyl)benzene-1,4-diol + 2 oxidized [2Fe-2S]-[ferredoxin] + H2O [RHEA:81183]
Other members. Genes: ASPBRDRAFT_122181 (A0A1L9UND2)
